Organism: Steccherinum ochraceum. Proteins placed by automatic annotation (unreviewed entries).

Sub-pathway: phosphatidylethanolamine from CDP-diacylglycerol
Step 2 of 2: phosphatidylserine decarboxylase (EC 4.1.1.65). Genes: PSD2 (EIP91_004230, A0A4R0R991), PSD1 (EIP91_010093, A0A4V2MXT7)
  a 1,2-diacyl-sn-glycero-3-phospho-L-serine + H(+) = a 1,2-diacyl-sn-glycero-3-phosphoethanolamine + CO2 [RHEA:20828]

Not placed at a step:
Other members. Genes: EIP91_001970 (A0A4R0RQ90)

Pathway: phosphatidylethanolamine biosynthesis (phospholipid metabolism) in Steccherinum ochraceum.
